Sulfate assimilation in Aspergillus parasiticus

Class: Sulfur metabolism. Proteins placed by automatic annotation (unreviewed entries).

Member: adenylyl-sulfate kinase (EC 2.7.1.25); sulfate adenylyltransferase (EC 2.7.7.4). Genes: MET3 (BDV34DRAFT_199993, A0A5N6DDN7)
  adenosine 5'-phosphosulfate + ATP = 3'-phosphoadenylyl sulfate + ADP + H(+) [RHEA:24152]
  sulfate + ATP + H(+) = adenosine 5'-phosphosulfate + diphosphate [RHEA:18133]
